XMP biosynthesis via de novo pathway in Kribbella flavida DSM 17836

Class: Purine metabolism. Proteins placed by automatic annotation (unreviewed entries).

Sub-pathway: XMP from IMP
Step 1 of 1: IMP dehydrogenase (EC 1.1.1.205). Genes: guaB (Kfla_6026, D2PSX7)
  IMP + NAD(+) + H2O = XMP + NADH + H(+) [RHEA:11708]
